Organism: Acer truncatum
Source: MapMan bin assignment (PLAZA 5.0)

Nuclease (1):
Atru.chr9.1157

Exoribonuclease (1):
Atru.chr13.317

MapMan bin: RNA processing > RNA surveillance > non-canonical RNA decapping and decay
Identifier: 16.4.3
Parent bin: RNA processing > RNA surveillance
Child terms with annotated genes: RNA processing > RNA surveillance > non-canonical RNA decapping and decay > decapping nuclease (DXO1) (1); RNA processing > RNA surveillance > non-canonical RNA decapping and decay > exoribonuclease (RAT1/XRN2) (1)
